Fatty acid beta-oxidation in Colwellia demingiae

Class: Lipid metabolism. Proteins placed by automatic annotation (unreviewed entries).

Member: enoyl-CoA hydratase (EC 4.2.1.17); 3-hydroxyacyl-CoA dehydrogenase (EC 1.1.1.35); 3-hydroxybutyryl-CoA epimerase (EC 5.1.2.3); Delta(3)-Delta(2)-enoyl-CoA isomerase (EC 5.3.3.8). Genes: fadB (ESZ36_19405, A0A5C6Q889)
  a (3S)-3-hydroxyacyl-CoA = a (2E)-enoyl-CoA + H2O [RHEA:16105]
  a (3S)-3-hydroxyacyl-CoA + NAD(+) = a 3-oxoacyl-CoA + NADH + H(+) [RHEA:22432]
  a 4-saturated-(3S)-3-hydroxyacyl-CoA = a (3E)-enoyl-CoA + H2O [RHEA:20724]
  (3S)-3-hydroxybutanoyl-CoA = (3R)-3-hydroxybutanoyl-CoA [RHEA:21760]
  a (3E)-enoyl-CoA = a 4-saturated (2E)-enoyl-CoA [RHEA:45228]
  a (3Z)-enoyl-CoA = a 4-saturated (2E)-enoyl-CoA [RHEA:45900]
Member: long-chain-acyl-CoA dehydrogenase (EC 1.3.8.8); medium-chain acyl-CoA dehydrogenase (EC 1.3.8.7). Genes: ESZ36_00670 (A0A5C6QSY6)
  a long-chain 2,3-saturated fatty acyl-CoA + oxidized [electron-transfer flavoprotein] + H(+) = a long-chain (2E)-enoyl-CoA + reduced [electron-transfer flavoprotein] [RHEA:17721]
  a medium-chain 2,3-saturated fatty acyl-CoA + oxidized [electron-transfer flavoprotein] + H(+) = a medium-chain (2E)-enoyl-CoA + reduced [electron-transfer flavoprotein] [RHEA:14477]
Member: acetyl-CoA C-acyltransferase (EC 2.3.1.16). Genes: fadA (ESZ36_19410, A0A5C6Q7X2), fadI (ESZ36_10705, A0A5C6QG54)
  an acyl-CoA + acetyl-CoA = a 3-oxoacyl-CoA + CoA [RHEA:21564]
Member: 3-hydroxyacyl-CoA dehydrogenase (EC 1.1.1.35). Genes: ESZ36_12445 (A0A5C6QGW4), fadJ (ESZ36_10700, A0A5C6QH61)
  a (3S)-3-hydroxyacyl-CoA + NAD(+) = a 3-oxoacyl-CoA + NADH + H(+) [RHEA:22432]
